Pyruvate metabolism - Jatropha curcas (Barbados nut)
KEGG pathway jcu00620
Organism: Jatropha curcas (Barbados nut) (Eukaryotes > Plants > Eudicots > Spurge family)
The steps and any description are KEGG's general ones. This genome's genes are matched to them by orthology.
Class: Metabolism > Carbohydrate metabolism

## C4-dicarboxylic acid cycle, NADP - malic enzyme type (module M00172, complete in this genome)
1) Phosphoenolpyruvate => Oxaloacetate. Orthophosphate + Oxaloacetate <=> H2O + Phosphoenolpyruvate + CO2 (R00345, EC 4.1.1.31). Catalysed by phosphoenolpyruvate carboxylase: 105635703, PPC4 (105641960), 105639215.
2) Oxaloacetate <=> (S)-Malate. (S)-Malate + NADP+ <=> Oxaloacetate + NADPH + H+ (R00343, EC 1.1.1.82). Catalysed by malate dehydrogenase (NADP+): 105648670.
3) (S)-Malate <=> Pyruvate + CO2. (S)-Malate + NADP+ <=> Pyruvate + CO2 + NADPH + H+ (R00216, EC 1.1.1.40). Catalysed by malate dehydrogenase (oxaloacetate-decarboxylating)(NADP+): NADP-ME4 (105631544), 105637856, 105638224.
4) Pyruvate <=> Phosphoenolpyruvate. ATP + Pyruvate + Orthophosphate <=> AMP + Phosphoenolpyruvate + Diphosphate (R00206, EC 2.7.9.1). Catalysed by pyruvate, orthophosphate dikinase: PPDK (105631868).

## Pyruvate oxidation, pyruvate => acetyl-CoA (module M00307, complete in this genome)
1) Pyruvate + Thiamin diphosphate => 2-(alpha-Hydroxyethyl)thiamine diphosphate. Pyruvate + Thiamin diphosphate <=> 2-(alpha-Hydroxyethyl)thiamine diphosphate + CO2 (R00014, EC 1.2.4.1). Catalysed by pyruvate dehydrogenase E1 component subunit alpha: 105642773, 105649820; pyruvate dehydrogenase E1 component subunit beta: 105634002, 105647330, MAB1 (105648748).
2) 2-(alpha-Hydroxyethyl)thiamine diphosphate + Enzyme N6-(lipoyl)lysine <=> [Dihydrolipoyllysine-residue acetyltransferase] S-acetyldihydrolipoyllysine + Thiamin diphosphate (R03270, EC 1.2.4.1). Catalysed by pyruvate dehydrogenase E1 component subunit alpha: 105642773, 105649820; pyruvate dehydrogenase E1 component subunit beta: 105634002, 105647330, MAB1.
3) [Dihydrolipoyllysine-residue acetyltransferase] S-acetyldihydrolipoyllysine <=> Acetyl-CoA + Enzyme N6-(dihydrolipoyl)lysine. Acetyl-CoA + Enzyme N6-(dihydrolipoyl)lysine <=> CoA + [Dihydrolipoyllysine-residue acetyltransferase] S-acetyldihydrolipoyllysine (R02569, EC 2.3.1.12). Catalysed by pyruvate dehydrogenase E2 component (dihydrolipoyllysine-residue acetyltransferase): 105629946, 105631428, LTA2 (105642014), LTA3 (105648410).
  Alternative to steps 1-3: Pyruvate => Acetyl-CoA. Pyruvate + CoA + NAD+ <=> Acetyl-CoA + CO2 + NADH + H+ (R00209, EC 1.2.1.104). Catalysed by pyruvate dehydrogenase E1 component subunit alpha: 105642773, 105649820; pyruvate dehydrogenase E1 component subunit beta: 105634002, 105647330, MAB1; dihydrolipoyl dehydrogenase: 105643517, 105643594; pyruvate dehydrogenase E2 component (dihydrolipoyllysine-residue acetyltransferase): 105629946, 105631428, LTA2, LTA3.
4) Enzyme N6-(dihydrolipoyl)lysine <=> Enzyme N6-(lipoyl)lysine. Enzyme N6-(dihydrolipoyl)lysine + NAD+ <=> Enzyme N6-(lipoyl)lysine + NADH + H+ (R07618, EC 1.8.1.4). Catalysed by dihydrolipoyl dehydrogenase: 105643517, 105643594.

## Further reactions
  Oxaloacetate <=> (S)-Malate. (S)-Malate + NAD+ <=> Oxaloacetate + NADH + H+ (R00342, EC 1.1.1.37). Catalysed by malate dehydrogenase: 105632136, 105643184; malate dehydrogenase: PMDH2 (105635993), PMDH1 (105639910), 105639192, MDH (105640544).
  Phosphoenolpyruvate => Pyruvate. ATP + Pyruvate <=> ADP + Phosphoenolpyruvate (R00200, EC 2.7.1.40). Catalysed by pyruvate kinase: 105631147, PKP-ALPHA (105632065), PKP3 (105632721), 105648344, 105649624, 105650828, 105650829, 105642341, 105645098, PKP-BETA1 (105648386), 105650407, 105648366.
  Acetate <=> Acetyl adenylate. ATP + Acetate <=> Diphosphate + Acetyl adenylate (R00316, EC 6.2.1.1). Catalysed by acetyl-CoA synthetase: ACS (105630254); acetate/butyrate---CoA ligase: AAE7 (105643513), 105643512.
  Acetyl adenylate <=> Acetyl-CoA. Acetyl adenylate + CoA <=> AMP + Acetyl-CoA (R00236, EC 6.2.1.1). Catalysed by acetyl-CoA synthetase: ACS; acetate/butyrate---CoA ligase: AAE7, 105643512.
  Acetyl-CoA => Acetoacetyl-CoA. 2 Acetyl-CoA <=> CoA + Acetoacetyl-CoA (R00238, EC 2.3.1.9). Catalysed by acetyl-CoA C-acetyltransferase: AACT1 (105636201).
  Acetyl-CoA => (S)-Malate. (S)-Malate + CoA <=> Acetyl-CoA + H2O + Glyoxylate (R00472, EC 2.3.3.9). Catalysed by malate synthase: MLS (105640231).
  (S)-Malate <=> Pyruvate. (S)-Malate + NAD+ <=> Pyruvate + CO2 + NADH + H+ (R00214, EC 1.1.1.39). Catalysed by malate dehydrogenase (decarboxylating): NAD-ME2 (105643023), NAD-ME1 (105643271).
  Acetyl-CoA => Malonyl-CoA. ATP + Acetyl-CoA + HCO3- <=> ADP + Orthophosphate + Malonyl-CoA (R00742, EC 6.4.1.2). Catalysed by acetyl-CoA carboxylase, biotin carboxylase subunit: CAC2 (105643965); acetyl-CoA carboxylase carboxyl transferase subunit alpha: CAC3 (105646643), 105643014; acetyl-CoA carboxylase carboxyl transferase subunit beta: accD (7564871); acetyl-CoA carboxylase biotin carboxyl carrier protein: BCCP2 (105644147), CAC1 (105644890); acetyl-CoA carboxylase / biotin carboxylase 1: 105638840.
  Acetyl-CoA => alpha-Isopropylmalate. alpha-Isopropylmalate + CoA <=> Acetyl-CoA + 3-Methyl-2-oxobutanoic acid + H2O (R01213, EC 2.3.3.13). Catalysed by 2-isopropylmalate synthase: 105629285.
  (R)-Lactate => Pyruvate. (R)-Lactate + 2 Ferricytochrome c <=> Pyruvate + 2 Ferrocytochrome c + 2 H+ (R00197, EC 1.1.2.4). Catalysed by D-lactate dehydrogenase (cytochrome): 105648980.
  Oxaloacetate <=> Phosphoenolpyruvate. ATP + Oxaloacetate <=> ADP + Phosphoenolpyruvate + CO2 (R00341, EC 4.1.1.49). Catalysed by phosphoenolpyruvate carboxykinase (ATP): 105630760, PCK2 (105639922).
  Phosphoenolpyruvate => Pyruvate. Nucleoside triphosphate + Pyruvate <=> NDP + Phosphoenolpyruvate (R02320, EC 2.7.1.40). Catalysed by pyruvate kinase: 105631147, PKP-ALPHA, PKP3, 105648344, 105649624, 105650828, 105650829, 105642341, 105645098, PKP-BETA1, 105650407, 105648366.
  (S)-Malate <=> Fumarate. (S)-Malate <=> Fumarate + H2O (R01082, EC 4.2.1.2). Catalysed by fumarate hydratase, class II: FUM1 (105642570).
  Ethanol <=> Acetaldehyde. Ethanol + NADP+ <=> Acetaldehyde + NADPH + H+ (R00746, EC 1.1.1.2). Catalysed by alcohol dehydrogenase (NADP+): 105646695, 105646698, 105646715, 105641924.
  Acetaldehyde <=> Acetate. Acetaldehyde + NAD+ + H2O <=> Acetate + NADH + H+ (R00710, EC 1.2.1.3). Catalysed by aldehyde dehydrogenase (NAD+): ALDH3H1 (105638984), 105644569, 105648270, ALDH3F1 (105639063), 105640404; aldehyde dehydrogenase family 7 member A1: ALDH7B4 (105631377).
  Ethanol <=> Acetaldehyde. Ethanol + NAD+ <=> Acetaldehyde + NADH + H+ (R00754, EC 1.1.1.1). Catalysed by alcohol dehydrogenase: 105637256, 105640067, 105637264; S-(hydroxymethyl)glutathione dehydrogenase / alcohol dehydrogenase: 105635262, 105630643, HOT5 (105644457); alcohol dehydrogenase class-P: ADH1 (105629160), 105644429.
  (R)-S-Lactoylglutathione => (R)-Lactate. (R)-S-Lactoylglutathione + H2O <=> Glutathione + (R)-Lactate (R01736, EC 3.1.2.6). Catalysed by hydroxyacylglutathione hydrolase: GLX2-1 (105628415).
  Methylglyoxal => (R)-Lactate. (R)-Lactate <=> Methylglyoxal + H2O (R09796, EC 4.2.1.130). Catalysed by D-lactate dehydratase: DJ1D (105636128), 105649913.
  (R)-S-Lactoylglutathione <=> Methylglyoxal. (R)-S-Lactoylglutathione <=> Glutathione + Methylglyoxal (R02530, EC 4.4.1.5). Catalysed by lactoylglutathione lyase: 105628032, 105637763, 105638240.

## Compounds on the reference map, across all species
Pyruvate; Acetyl-CoA; Acetate; Oxaloacetate; Succinate; Formate; Thiamin diphosphate; Phosphoenolpyruvate; Malonyl-CoA; Acetaldehyde; Fumarate; (S)-Malate; (S)-Lactate; Acetyl phosphate; (R)-Lactate; Acetoacetyl-CoA; (S)-Lactaldehyde; Ethanol; Methylglyoxal; (R)-Lactaldehyde; (R)-2-Hydroxybutane-1,2,4-tricarboxylate; (R)-2-Ethylmalate; alpha-Isopropylmalate; Acetylenedicarboxylate; (R)-S-Lactoylglutathione; 2-Hydroxyethylenedicarboxylate; 2-(alpha-Hydroxyethyl)thiamine diphosphate; Acetyl adenylate; 2-Propylmalate; Enzyme N6-(lipoyl)lysine; Enzyme N6-(dihydrolipoyl)lysine; [Dihydrolipoyllysine-residue acetyltransferase] S-acetyldihydrolipoyllysine

## Modules complete in this genome
  C4-dicarboxylic acid cycle, NADP - malic enzyme type (M00172)
  CAM (Crassulacean acid metabolism), dark (M00168)
  Pyruvate oxidation, pyruvate => acetyl-CoA (M00307)
  CAM (Crassulacean acid metabolism), light (M00169)

## Related pathways
  Glycolysis / Gluconeogenesis; Citrate cycle (TCA cycle); Fatty acid biosynthesis; Alanine, aspartate and glutamate metabolism; Glycine, serine and threonine metabolism; Valine, leucine and isoleucine biosynthesis; Lysine biosynthesis; Glyoxylate and dicarboxylate metabolism; Propanoate metabolism; Butanoate metabolism; Nicotinate and nicotinamide metabolism
